Organism: Pannonibacter phragmitetus. Proteins placed by automatic annotation (unreviewed entries).

Member: tRNA (guanine(46)-N(7))-methyltransferase (EC 2.1.1.33). Genes: trmB (APZ00_05055, A0A0U3PFZ0)
  guanosine(46) in tRNA + S-adenosyl-L-methionine = N(7)-methylguanosine(46) in tRNA + S-adenosyl-L-homocysteine [RHEA:42708]

Pathway: N(7)-methylguanine-tRNA biosynthesis (trna modification) in Pannonibacter phragmitetus.
